Organism: Populus trichocarpa
Source: MapMan bin assignment (PLAZA 5.0)

Genes assigned to this bin (2):
- LOC7464862 (proteasome subunit beta type-1)
- LOC7494005 (proteasome subunit beta type-1)

MapMan bin: Protein homeostasis > ubiquitin-proteasome system > 26S proteasome > 20S core particle > beta-type components > component beta type-6
Identifier: 19.2.5.1.2.6
Parent bin: Protein homeostasis > ubiquitin-proteasome system > 26S proteasome > 20S core particle > beta-type components
